L-kynurenine degradation in Owenweeksia hongkongensis DSM 17368

Class: Amino-acid degradation. Proteins placed by automatic annotation (unreviewed entries).

Sub-pathway: L-alanine and anthranilate from L-kynurenine
Step 1 of 1: kynureninase (EC 3.7.1.3). Genes: kynU (Oweho_1809, G8R174)
  3-hydroxy-L-kynurenine + H2O = 3-hydroxyanthranilate + L-alanine + H(+) [RHEA:25143]
  L-kynurenine + H2O = anthranilate + L-alanine + H(+) [RHEA:16813]
